Amino acid metabolism > degradation
Olea europaea, MapMan bin assignment (PLAZA 5.0)

Identifier: 4.2
Parent bin: Amino acid metabolism
Child terms with annotated genes: Amino acid metabolism > degradation > arginine (4); Amino acid metabolism > degradation > gamma-aminobutyrate (GABA) (4); Amino acid metabolism > degradation > proline (1); Amino acid metabolism > degradation > lysine (2); Amino acid metabolism > degradation > threonine (4); Amino acid metabolism > degradation > cysteine (7); Amino acid metabolism > degradation > branched-chain amino acid (22); Amino acid metabolism > degradation > aromatic amino acid (13); Amino acid metabolism > degradation > methionine (2)

Amino acid metabolism > degradation > arginine (4):
Oeu058943.1, Oeu019045.1, Oeu055504.4, Oeu030916.2

Amino acid metabolism > degradation > gamma-aminobutyrate (GABA) (4):
Oeu003100.1 Oeu020445.1 Oeu021138.3 Oeu039952.1

Amino acid metabolism > degradation > proline (1):
- Oeu032863.1

Amino acid metabolism > degradation > lysine (2):
Oeu021231.1, Oeu057874.2

Amino acid metabolism > degradation > threonine (4):
- Oeu012236.3
- Oeu040559.1
- Oeu016025.3
- Oeu031870.1

Amino acid metabolism > degradation > cysteine (7):
Oeu001313.1 Oeu002566.1 Oeu002796.1 Oeu010650.2 Oeu016541.1 Oeu034027.1 Oeu043724.2

Amino acid metabolism > degradation > branched-chain amino acid (22):
Oeu042831.1, Oeu014218.2, Oeu035872.2, Oeu061810.1, Oeu059100.1, Oeu024610.1, Oeu030219.1, Oeu007292.2, Oeu063552.2, Oeu063893.1, Oeu061536.1, Oeu013350.1, Oeu017039.1, Oeu049789.1, Oeu013351.1, Oeu052153.1, Oeu011992.1, Oeu004237.1, Oeu021407.1, Oeu024477.1, Oeu033618.1, Oeu025914.1

Amino acid metabolism > degradation > aromatic amino acid (13):
Oeu000171.6, Oeu015200.1, Oeu015201.1, Oeu019300.1, Oeu021953.1, Oeu025361.1, Oeu031323.1, Oeu036077.1, Oeu044422.1, Oeu060627.1, Oeu061326.1, Oeu061327.1, Oeu061328.1

Amino acid metabolism > degradation > methionine (2):
Oeu013384.1, Oeu041373.1
